Organism: Lonicera japonica
Source: MapMan bin assignment (PLAZA 5.0)

Genes assigned to this bin (1):
- Lj1A123G47

MapMan bin: Vesicle trafficking > endocytic trafficking > Retromer-mediated protein recycling > BLOC-1 regulatory complex > component BLOS1
Identifier: 22.4.2.4.1
Parent bin: Vesicle trafficking > endocytic trafficking > Retromer-mediated protein recycling > BLOC-1 regulatory complex
